One subsystem of AGORA2 Mageeibacillus indolicus UPII9 5, a genome-scale metabolic model of Mageeibacillus indolicus UPII9 5, version 2.01: 3 reactions and 1 gene.
Reactions are grouped by the subsystem they have in other AGORA2 strains.

reaction | equation | compartment | EC | gene rule | PMID
fumarate reductase | 2-Demethylmenaquinol 8 + Fumarate -> 2-Demethylmenaquinone 8 + Succinate | cytoplasm | 1.3.99.1 | - | -
fumarate reductase | Fumarate + Ubiquinol-8 -> Ubiquinone-8 + Succinate | cytoplasm | 1.3.99.1 | - | -
Fumarase | Fumarate + H2O <-> L-malate | cytoplasm | 4.2.1.2 | HMPREF0868_RS06315 | -

Subsystem: Citric acid cycle